neoxanthin biosynthesis

Organism: Beta vulgaris subsp. vulgaris
Source: SugarbeetCyc enzyme list, placed on PMN pathways by enzyme name (computationally predicted pathway/genome database)

Steps:
1. violaxanthin => trans-neoxanthin (EC 5.3.99.9; RXN1F-155)
   enzyme: neoxanthin synthase, encoded by BV2_026900_YYOI
2. trans-neoxanthin => 9'-cis-neoxanthin (EC 5.2.1; RXN-8074)
   no enzyme is linked to this step in the database

Genes (1): BV2_026900_YYOI

Identifier: PWY-6809
Pathway class: C40 Carotenoid Biosynthesis
Linked pathways: violaxanthin -> violaxanthin, antheraxanthin and zeaxanthin interconversion
Expected taxonomic range: Viridiplantae
References: PMID 11029576, 11094161

Summary (from the reference record of this pathway):
Neoxanthin is an allenic xanthophyll recognized as the last product of carotenoid synthesis in green plants [PMID 11029576]. Neoxanthin is believed to play two key roles: i) it is a part of the light-harvesting complex (LHC) ii) it is a precursor to the plant growth hormone abscisic acid (ABA) [PMID 11094161]. Loss of neoxanthin in parasitic plants like Cuscuta, and its impact on LHC, is under investigations [PMID 14610095]. Neoxanthin synthase catalyzes the conversion of the di-epoxidated precursor violaxanthin into trans-neoxanthin. The enzyme has been isolated from Solanum tuberosum (potato) and Solanum lycopersicum (tomato)" [PMID 11029576].
